# Proteasome - Spinacia oleracea (spinach)
KEGG pathway soe03050
Organism: Spinacia oleracea (spinach) (Eukaryotes > Plants > Eudicots > Goosefoot family)
The steps and any description are KEGG's general ones. This genome's genes are matched to them by orthology.
Only part of this genome's gene assignments is listed here.
Class: Genetic Information Processing > Folding, sorting and degradation

[Genes]
- 110785242: proteasome subunit alpha type-1-B-like [K02725; EC 3.4.25.1]
- 110788820: proteasome subunit alpha type-2-B [K02726; EC 3.4.25.1]
- 110775238: proteasome subunit alpha type-3 [K02727; EC 3.4.25.1]
- 110786927: proteasome subunit alpha type-3-like [K02727; EC 3.4.25.1]
- 110784639: proteasome subunit alpha type-4 [K02728; EC 3.4.25.1]
- 110786783: proteasome subunit alpha type-4-like [K02728; EC 3.4.25.1]
- 110782366: proteasome subunit alpha type-5 [K02729; EC 3.4.25.1]
- 110797996: proteasome subunit alpha type-6 [K02730; EC 3.4.25.1]
- 110790625: proteasome subunit alpha type-7 [K02731; EC 3.4.25.1]
- 110798105: proteasome subunit beta type-1 [K02732; EC 3.4.25.1]
- 110800055: proteasome subunit beta type-2-A [K02734; EC 3.4.25.1]
- 110800544: proteasome subunit beta type-3-A [K02735; EC 3.4.25.1]
- 110782356: proteasome subunit beta type-4 [K02736; EC 3.4.25.1]
- 110794192: proteasome subunit beta type-5 [K02737; EC 3.4.25.1]
- 110783914: proteasome subunit beta type-6 [K02738; EC 3.4.25.1]
- 110793485: proteasome subunit beta type-7-A-like [K02739; EC 3.4.25.1]
- 110782777: 26S proteasome regulatory subunit N1 [K03028]
- 110801194: 26S proteasome regulatory subunit N10 [K03029]
- 110804635: 26S proteasome non-ATPase regulatory subunit 14 homolog [K03030]
- 110804637: 26S proteasome non-ATPase regulatory subunit 14 homolog [K03030]
- 110803417: 26S proteasome regulatory subunit N12 [K03031]
- 110774977: 26S proteasome regulatory subunit N2 [K03032]
- 110774869: 26S proteasome regulatory subunit N3 [K03033]
- 110805006: 26S proteasome non-ATPase regulatory subunit 12 homolog A-like [K03035]
- 110794532: 26S proteasome regulatory subunit N7 [K03037]
- 110788063: 26S proteasome non-ATPase regulatory subunit 7 homolog A-like [K03038]
- 110802179: 26S proteasome non-ATPase regulatory subunit 7 homolog A [K03038]
- 110801361: 26S proteasome non-ATPase regulatory subunit 13 homolog A-like [K03039]
- 110787189: 26S proteasome regulatory subunit 7 [K03061]
- 110789435: 26S proteasome regulatory subunit 7-like isoform X1 [K03061]
- 110796005: 26S proteasome regulatory subunit T3 [K03063]
- 110792579: 26S proteasome regulatory subunit 10B homolog A [K03064]
- 110792580: 26S proteasome regulatory subunit 10B homolog A-like [K03064]
- 110793180: 26S proteasome regulatory subunit T5 [K03065]
- 110783976: 26S proteasome regulatory subunit N13 [K06691]
- 110796891: 26S proteasome regulatory subunit N4 [K06693]
- 110782102: proteasome activator subunit 4 [K06699]
- 110782308: proteasome inhibitor subunit 1 (PI31) [K06700]
- 110790138: protein DSS1 HOMOLOG ON CHROMOSOME V-like [K10881]
- 110802782: proteasome maturation protein [K11599]
